A KEGG organism pathway
Organism: Legionella clemsonensis (Prokaryotes > Bacteria > other Gammaproteobacteria > Legionella)
Derived from the reference map by orthology, which does not show that the pathway is active here.

[Interactions and regulation (reference wiring, genes placed by orthology)]
- cpxA activates ompR_1.
- ompR_1 induces expression of amiC, degQ and dsbA_2.
- mdtA_1 group (mdtA_1, acrA, mdtA_2, bepF_3) binds bepE_1 group (bepE_1, acrB, mdtC, bepE_3, bepE_4).
- The complex of mdtA_1 group + bepE_1 group binds tolC_2/clem_14550 [tolC].
- lpxA activates KDO2-lipid A.

[Genes]
- pagP (clem_14745): Lipid [K12973; EC 2.3.1.251]
- cpxA (clem_05900): Sensor protein CpxA [K07640; EC 2.7.13.3]
- ompR_1 (clem_05905): Transcriptional regulatory protein OmpR [K07662]
- amiC (clem_02600): N-acetylmuramoyl-L-alanine amidase AmiC precursor [K01448; EC 3.5.1.28]
- degQ (clem_05640): Periplasmic pH-dependent serine endoprotease DegQ precursor [K04771; EC 3.4.21.107]
- dsbA_2 (clem_13725): Thiol:disulfide interchange protein DsbA precursor [K03673; EC 1.8.4.15]
- mdtA_1 (clem_03740): Multidrug resistance protein MdtA precursor [K03585]
- acrA (clem_04580): Multidrug efflux pump subunit AcrA precursor [K03585]
- mdtA_2 (clem_07465): Multidrug resistance protein MdtA precursor [K03585]
- bepF_3 (clem_11525): Efflux pump periplasmic linker BepF [K03585]
- bepE_1 (clem_03735): Efflux pump membrane transporter BepE [K18138]
- acrB (clem_04585): Multidrug efflux pump subunit AcrB [K18138]
- mdtC (clem_07470): Multidrug resistance protein MdtC [K18138]
- bepE_3 (clem_10505): Efflux pump membrane transporter BepE [K18138]
- bepE_4 (clem_11530): Efflux pump membrane transporter BepE [K18138]
- tolC_2 (clem_10880): Outer membrane protein TolC precursor [K12340]
- clem_14550: Outer membrane efflux protein [K12340]
- lpxA (clem_11935): Acyl-[acyl-carrier-protein]--UDP-N-acetylglucosamine O-acyltransferase [K00677; EC 2.3.1.129]

Name of this pathway: Cationic antimicrobial peptide (CAMP) resistance - Legionella clemsonensis
KEGG pathway lcd01503
Class: Human Diseases > Drug resistance: antimicrobial
